Sulfur relay system - Parolsenella catena
KEGG pathway pcat04122
Organism: Parolsenella catena (Prokaryotes > Bacteria > Actinomycetota > Parolsenella)
The steps and any description are KEGG's general ones. This genome's genes are matched to them by orthology.
Class: Genetic Information Processing > Folding, sorting and degradation

Ubiquitin and ubiquitin-like proteins (Ubls) are signalling messengers that control many cellular functions, such as cell proliferation, apoptosis, and DNA repair. It is suggested that Ub-protein modification evolved from prokaryotic sulfurtransfer systems. Molybdenum cofactor (Moco) and thiamin are sulfur-containing cofactors whose biosynthesis includes a key sulfur transfer step that uses unique sulfur carrier proteins, MoaD and ThiS. Ubiquitin, MoaD, and ThiS are all structurally related proteins whose C-termini are activated through adenylation by homologous E1-like enzymes. s2T biosynthesis may share similar chemistry with Moco and thiamin synthesis. In Saccharomyces cerevisiae, Urm1 and Uba4 function as part of a ubl protein conjugation system, though they have sequence homology to bacterial sulfur-transfer enzymes and the ability to function in sulfur transfer.

[Interactions and regulation (reference wiring, genes placed by orthology)]
* nifS_2/nifS_3 activates thiI.

[Genes]
* nifS_2 (Pcatena_08000): cysteine desulfurase [K04487; EC 2.8.1.7]
* nifS_3 (Pcatena_10070): cysteine desulfurase [K04487; EC 2.8.1.7]
* trmU (Pcatena_10080): tRNA (5-methylaminomethyl-2-thiouridylate)-methyltransferase [K00566; EC 2.8.1.13]
* moaA (Pcatena_05200): molybdenum cofactor biosynthesis protein A [K03639; EC 4.1.99.22]
* moaC (Pcatena_05210): molybdenum cofactor biosynthesis protein C [K03637; EC 4.6.1.17]
* thiI (Pcatena_07430): thiamine biosynthesis protein ThiI [K03151; EC 2.8.1.4]
